# Redox homeostasis > ascorbate-based redox regulation > ascorbate metabolism > ascorbate transporter

Organism: Citrus clementina
Source: MapMan bin assignment (PLAZA 5.0)

Genes assigned to this bin (2):
- LOC18034364 (sodium-dependent phosphate transport protein 1, chloroplastic)
- LOC18045889 (ascorbate transporter, chloroplastic)

Identifier: 10.5.6.3
Parent bin: Redox homeostasis > ascorbate-based redox regulation > ascorbate metabolism
